A KEGG organism pathway
Organism: Pseudofrankia inefficax (Prokaryotes > Bacteria > Actinomycetota > Pseudofrankia)
Projected from a reference pathway through KEGG orthologs, so not all of it need apply to this organism.

Reaction sequence 1
(1) UMP <=> UDP. ATP + UMP <=> ADP + UDP (R00158, EC 2.7.4.22). Catalysed by uridylate kinase: FraEuI1c_1082.
(2) UDP <=> UTP. ATP + UDP <=> ADP + UTP (R00156, EC 2.7.4.6). Catalysed by nucleoside-diphosphate kinase: FraEuI1c_1956.
(3) UTP => CTP. ATP + UTP + Ammonia <=> ADP + Orthophosphate + CTP (R00571, EC 6.3.4.2). Catalysed by CTP synthase: FraEuI1c_1731. Alternatively: ATP + UTP + L-Glutamine + H2O <=> ADP + Orthophosphate + CTP + L-Glutamate (R00573, EC 6.3.4.2). Catalysed by CTP synthase: FraEuI1c_1731.
(4) CTP <=> CDP. ATP + CDP <=> ADP + CTP (R00570, EC 2.7.4.6). Catalysed by nucleoside-diphosphate kinase: FraEuI1c_1956.

Reaction sequence 2
(1) L-Glutamine => Carbamoyl phosphate. 2 ATP + L-Glutamine + HCO3- + H2O <=> 2 ADP + Orthophosphate + L-Glutamate + Carbamoyl phosphate (R00575, EC 6.3.5.5). Catalysed by carbamoyl-phosphate synthase large subunit: FraEuI1c_1682; carbamoyl-phosphate synthase small subunit: FraEuI1c_1681.
(2) Carbamoyl phosphate => N-Carbamoyl-L-aspartate. Carbamoyl phosphate + L-Aspartate <=> Orthophosphate + N-Carbamoyl-L-aspartate (R01397, EC 2.1.3.2). Catalysed by aspartate carbamoyltransferase catalytic subunit: FraEuI1c_1678.
(3) N-Carbamoyl-L-aspartate <=> (S)-Dihydroorotate. (S)-Dihydroorotate + H2O <=> N-Carbamoyl-L-aspartate (R01993, EC 3.5.2.3). Catalysed by dihydroorotase: FraEuI1c_1679, FraEuI1c_6733.
(4) (S)-Dihydroorotate <=> Orotate. (S)-Dihydroorotate + Fumarate <=> Orotate + Succinate (R01867, EC 1.3.98.1). Catalysed by dihydroorotate dehydrogenase (fumarate): FraEuI1c_1941.
(5) Orotate + 5-Phospho-alpha-D-ribose 1-diphosphate <=> Orotidine 5'-phosphate. Orotidine 5'-phosphate + Diphosphate <=> Orotate + 5-Phospho-alpha-D-ribose 1-diphosphate (R01870, EC 2.4.2.10). Catalysed by orotate phosphoribosyltransferase: FraEuI1c_6248.
(6) Orotidine 5'-phosphate => UMP. Orotidine 5'-phosphate <=> UMP + CO2 (R00965, EC 4.1.1.23). Catalysed by orotidine-5'-phosphate decarboxylase: FraEuI1c_1683.

Reaction sequence 3
(1) UDP => dUDP. dUDP + Thioredoxin disulfide + H2O <=> Thioredoxin + UDP (R02018, EC 1.17.4.1). Catalysed by ribonucleoside-diphosphate reductase alpha chain: FraEuI1c_1153.
(2) dUDP <=> dUTP. ATP + dUDP <=> ADP + dUTP (R02331, EC 2.7.4.6). Catalysed by nucleoside-diphosphate kinase: FraEuI1c_1956.
(3) dUTP => dUMP. dUTP + H2O <=> dUMP + Diphosphate (R02100, EC 3.6.1.23). Catalysed by dUTP diphosphatase: FraEuI1c_2266.
(4) dUMP => dTMP. 5,10-Methylenetetrahydrofolate + dUMP + NADPH + H+ <=> Tetrahydrofolate + dTMP + NADP+ (R06613, EC 2.1.1.148). Catalysed by thymidylate synthase (FAD): FraEuI1c_1115.
(5) dTMP => dTDP. ATP + dTMP <=> ADP + dTDP (R02094, EC 2.7.4.9). Catalysed by dTMP kinase: FraEuI1c_6814, FraEuI1c_0317.
(6) dTDP <=> dTTP. ATP + dTDP <=> ADP + dTTP (R02093, EC 2.7.4.6). Catalysed by nucleoside-diphosphate kinase: FraEuI1c_1956.

Reaction sequence 4 (genes listed for only part of it)
(1) Uracil <=> 5,6-Dihydrouracil. Reaction R00978 or R00977. No gene is listed for this step.
(2) 5,6-Dihydrouracil <=> 3-Ureidopropionate. 5,6-Dihydrouracil + H2O <=> 3-Ureidopropionate (R02269, EC 3.5.2.2). Catalysed by dihydropyrimidinase: FraEuI1c_3150, FraEuI1c_5930.
(3) 3-Ureidopropionate => beta-Alanine. 3-Ureidopropionate + H2O <=> beta-Alanine + CO2 + Ammonia (R00905, EC 3.5.1.6). Catalysed by beta-ureidopropionase: FraEuI1c_5931.
(4) New starting compound: Thymine <=> (R)-5,6-Dihydrothymine. Reaction R01415 or R11026. No gene is listed for this step.
(5) (R)-5,6-Dihydrothymine <=> (R)-3-Ureidoisobutyrate. (R)-5,6-Dihydrothymine + H2O <=> (R)-3-Ureidoisobutyrate (R03055, EC 3.5.2.2). Catalysed by dihydropyrimidinase: FraEuI1c_3150, FraEuI1c_5930.
(6) (R)-3-Ureidoisobutyrate => (R)-3-Amino-2-methylpropanoate. (R)-3-Ureidoisobutyrate + H2O <=> (R)-3-Amino-2-methylpropanoate + CO2 + Ammonia (R04666, EC 3.5.1.6). Catalysed by beta-ureidopropionase: FraEuI1c_5931.

Reaction sequence 5
(1) ADP => dADP. dADP + Thioredoxin disulfide + H2O <=> Thioredoxin + ADP (R02017, EC 1.17.4.1). Catalysed by ribonucleoside-diphosphate reductase alpha chain: FraEuI1c_1153.
(2) dADP => dATP. ATP + dADP <=> ADP + dATP (R01137, EC 2.7.4.6). Catalysed by nucleoside-diphosphate kinase: FraEuI1c_1956.
(3) New starting compound: GDP => dGDP. dGDP + Thioredoxin disulfide + H2O <=> GDP + Thioredoxin (R02019, EC 1.17.4.1). Catalysed by ribonucleoside-diphosphate reductase alpha chain: FraEuI1c_1153.
(4) dGDP => dGTP. ATP + dGDP <=> ADP + dGTP (R01857, EC 2.7.4.6). Catalysed by nucleoside-diphosphate kinase: FraEuI1c_1956.
(5) New starting compound: CDP => dCDP. dCDP + Thioredoxin disulfide + H2O <=> Thioredoxin + CDP (R02024, EC 1.17.4.1). Catalysed by ribonucleoside-diphosphate reductase alpha chain: FraEuI1c_1153.
(6) dCDP <=> dCTP. ATP + dCDP <=> ADP + dCTP (R02326, EC 2.7.4.6). Catalysed by nucleoside-diphosphate kinase: FraEuI1c_1956.
(7) New starting compound: UDP => dUDP. Reaction R02018 (FraEuI1c_1153), as in step 1 of reaction sequence 3.
(8) dUDP <=> dUTP. Reaction R02331 (FraEuI1c_1956), as in step 2 of reaction sequence 3.

Further reactions
* (Z)-3-Ureidoacrylate peracid => (Z)-3-Peroxyaminoacrylate. (Z)-3-Ureidoacrylate peracid + H2O <=> (Z)-3-Peroxyaminoacrylate + Carbamate (R09947, EC 3.5.1.110). Catalysed by ureidoacrylate peracid hydrolase: FraEuI1c_4977.
* Uracil => UMP. UMP + Diphosphate <=> Uracil + 5-Phospho-alpha-D-ribose 1-diphosphate (R00966, EC 2.4.2.9). Catalysed by uracil phosphoribosyltransferase: FraEuI1c_6133; pyrimidine operon attenuation protein / uracil phosphoribosyltransferase: FraEuI1c_1677.
* UMP => Uridine. UMP + H2O <=> Uridine + Orthophosphate (R00963, EC 3.1.3.5). Catalysed by 5'-nucleotidase: FraEuI1c_0453; 5'/3'-nucleotidase: FraEuI1c_2187.
* Uracil <=> Pseudouridine 5'-phosphate. Uracil + D-Ribose 5-phosphate <=> Pseudouridine 5'-phosphate + H2O (R01055, EC 4.2.1.70). Catalysed by pseudouridylate synthase: FraEuI1c_0212.
* dUMP => dUDP. ATP + dUMP <=> ADP + dUDP (R02098, EC 2.7.4.9). Catalysed by dTMP kinase: FraEuI1c_6814, FraEuI1c_0317.
* dUMP => Deoxyuridine. dUMP + H2O <=> Deoxyuridine + Orthophosphate (R02102, EC 3.1.3.5). Catalysed by 5'-nucleotidase: FraEuI1c_0453; 5'/3'-nucleotidase: FraEuI1c_2187.
* dTMP => Thymidine. dTMP + H2O <=> Thymidine + Orthophosphate (R01569, EC 3.1.3.5). Catalysed by 5'-nucleotidase: FraEuI1c_0453; 5'/3'-nucleotidase: FraEuI1c_2187.
* dTTP => dTMP. dTTP + H2O <=> dTMP + Diphosphate (R11323, EC 3.6.1.-). Catalysed by nucleoside triphosphate pyrophosphatase: FraEuI1c_5160.
* Ureidoacrylate => Aminoacrylate + Carbamate. Ureidoacrylate + H2O <=> Aminoacrylate + Carbamate (R09980, EC 3.5.1.110). Catalysed by ureidoacrylate peracid hydrolase: FraEuI1c_4977.
* UTP => UMP. UTP + H2O <=> UMP + Diphosphate (R00662, EC 3.6.1.-). Catalysed by nucleoside triphosphate pyrophosphatase: FraEuI1c_5160.
* CTP => CMP. CTP + H2O <=> CMP + Diphosphate (R00515, EC 3.6.1.-). Catalysed by nucleoside triphosphate pyrophosphatase: FraEuI1c_5160.
* Cytosine => Uracil. Cytosine + H2O <=> Uracil + Ammonia (R00974, EC 3.5.4.1). Catalysed by cytosine/creatinine deaminase: FraEuI1c_4625, FraEuI1c_4724.
* CMP => Cytidine. CMP + H2O <=> Cytidine + Orthophosphate (R00511, EC 3.1.3.5). Catalysed by 5'-nucleotidase: FraEuI1c_0453; 5'/3'-nucleotidase: FraEuI1c_2187.
* CMP <=> CDP. ATP + CMP <=> ADP + CDP (R00512, EC 2.7.4.25). Catalysed by CMP/dCMP kinase: FraEuI1c_2932, FraEuI1c_1615.
* dCMP => Deoxycytidine. dCMP + H2O <=> Deoxycytidine + Orthophosphate (R01664, EC 3.1.3.5). Catalysed by 5'-nucleotidase: FraEuI1c_0453; 5'/3'-nucleotidase: FraEuI1c_2187.
* dCMP <=> dCDP. ATP + dCMP <=> ADP + dCDP (R01665, EC 2.7.4.25). Catalysed by CMP/dCMP kinase: FraEuI1c_2932, FraEuI1c_1615.
* 2'-Deoxy-5-hydroxymethylcytidine-5'-diphosphate => 2'-Deoxy-5-hydroxymethylcytidine-5'-triphosphate. 2'-Deoxy-5-hydroxymethylcytidine-5'-diphosphate + ATP <=> 2'-Deoxy-5-hydroxymethylcytidine-5'-triphosphate + ADP (R00139, EC 2.7.4.6). Catalysed by nucleoside-diphosphate kinase: FraEuI1c_1956.
* dCTP => dUTP. dCTP + H2O <=> dUTP + Ammonia (R02325, EC 3.5.4.13). Catalysed by dCTP deaminase: FraEuI1c_0226.
* 5-Methylcytosine => Thymine. 5-Methylcytosine + H2O <=> Thymine + Ammonia (R01411, EC 3.5.4.1). Catalysed by cytosine/creatinine deaminase: FraEuI1c_4625, FraEuI1c_4724.
* 3'-UMP => Uridine. 3'-UMP + H2O <=> Uridine + Orthophosphate (R01877, EC 3.1.3.6). Catalysed by 5'/3'-nucleotidase: FraEuI1c_2187.
* 3'-CMP => Cytidine. 3'-CMP + H2O <=> Cytidine + Orthophosphate (R02370, EC 3.1.3.6). Catalysed by 5'/3'-nucleotidase: FraEuI1c_2187.

Name of this pathway: Pyrimidine metabolism - Pseudofrankia inefficax
KEGG pathway fri00240
Class: Metabolism > Nucleotide metabolism

Modules complete in this genome
* Pyrimidine ribonucleotide biosynthesis, UMP => UDP/UTP,CDP/CTP (M00052)
